Pathway: Riboflavin metabolism - Pantoea phytobeneficialis
KEGG pathway ppho00740
Organism: Pantoea phytobeneficialis (Prokaryotes > Bacteria > Enterobacteria > Pantoea)
The steps and any description are KEGG's general ones. This genome's genes are matched to them by orthology.
Class: Metabolism > Metabolism of cofactors and vitamins

Riboflavin biosynthesis, plants and bacteria, GTP => riboflavin/FMN/FAD (module M00125, complete in this genome):
Step 1: GTP => 2,5-Diamino-6-(5-phospho-D-ribosylamino)pyrimidin-4(3H)-one. GTP + 4 H2O <=> Formate + 2,5-Diamino-6-(5-phospho-D-ribosylamino)pyrimidin-4(3H)-one + 2 Orthophosphate (R00425, EC 3.5.4.25). Catalysed by GTP cyclohydrolase II: ribA (CTZ24_10835).
Step 2: 2,5-Diamino-6-(5-phospho-D-ribosylamino)pyrimidin-4(3H)-one => 5-Amino-6-(5'-phosphoribosylamino)uracil. 2,5-Diamino-6-(5-phospho-D-ribosylamino)pyrimidin-4(3H)-one + H2O <=> 5-Amino-6-(5'-phosphoribosylamino)uracil + Ammonia (R03459, EC 3.5.4.26). Catalysed by diaminohydroxyphosphoribosylaminopyrimidine deaminase / 5-amino-6-(5-phosphoribosylamino)uracil reductase: ribD (CTZ24_04750).
Step 3: 5-Amino-6-(5'-phosphoribosylamino)uracil => 5-Amino-6-(5'-phospho-D-ribitylamino)uracil. 5-Amino-6-(5'-phospho-D-ribitylamino)uracil + NADP+ <=> 5-Amino-6-(5'-phosphoribosylamino)uracil + NADPH + H+ (R03458, EC 1.1.1.193). Catalysed by diaminohydroxyphosphoribosylaminopyrimidine deaminase / 5-amino-6-(5-phosphoribosylamino)uracil reductase: ribD.
Step 4: 5-Amino-6-(5'-phospho-D-ribitylamino)uracil => 5-Amino-6-(1-D-ribitylamino)uracil. 5-Amino-6-(5'-phospho-D-ribitylamino)uracil + H2O <=> 5-Amino-6-(1-D-ribitylamino)uracil + Orthophosphate (R07280, EC 3.1.3.104). Catalysed by FMN hydrolase / 5-amino-6-(5-phospho-D-ribitylamino)uracil phosphatase: CTZ24_05385; FMN hydrolase / 5-amino-6-(5-phospho-D-ribitylamino)uracil phosphatase: CTZ24_00880.
Step 5: New starting compound: D-Ribulose 5-phosphate => L-3,4-Dihydroxybutan-2-one 4-phosphate. D-Ribulose 5-phosphate <=> L-3,4-Dihydroxybutan-2-one 4-phosphate + Formate (R07281, EC 4.1.99.12). Catalysed by 3,4-dihydroxy 2-butanone 4-phosphate synthase: ribB (CTZ24_11610).
Step 6: 5-Amino-6-(1-D-ribitylamino)uracil + L-3,4-Dihydroxybutan-2-one 4-phosphate => 6,7-Dimethyl-8-(D-ribityl)lumazine. 5-Amino-6-(1-D-ribitylamino)uracil + L-3,4-Dihydroxybutan-2-one 4-phosphate <=> 6,7-Dimethyl-8-(D-ribityl)lumazine + 2 H2O + Orthophosphate (R04457, EC 2.5.1.78). Catalysed by 6,7-dimethyl-8-ribityllumazine synthase: CTZ24_04755, CTZ24_26765.
Step 7: 6,7-Dimethyl-8-(D-ribityl)lumazine => Riboflavin. 2 6,7-Dimethyl-8-(D-ribityl)lumazine <=> Riboflavin + 5-Amino-6-(1-D-ribitylamino)uracil (R00066, EC 2.5.1.9). Catalysed by riboflavin synthase: CTZ24_08910.
Step 8: Riboflavin => FMN. ATP + Riboflavin <=> ADP + FMN (R00549, EC 2.7.1.26). Catalysed by riboflavin kinase / FMN adenylyltransferase: CTZ24_03275.
Step 9: FMN => FAD. ATP + FMN <=> Diphosphate + FAD (R00161, EC 2.7.7.2). Catalysed by riboflavin kinase / FMN adenylyltransferase: CTZ24_03275.

Further reactions:
- FMN => Riboflavin. FMN + H2O <=> Riboflavin + Orthophosphate (R00548, EC 3.1.3.102, 3.1.3.2). Catalysed by 4-phytase / acid phosphatase: CTZ24_04700, CTZ24_26115; FMN hydrolase / 5-amino-6-(5-phospho-D-ribitylamino)uracil phosphatase: CTZ24_05385; FMN hydrolase / 5-amino-6-(5-phospho-D-ribitylamino)uracil phosphatase: CTZ24_00880.
- Riboflavin => Reduced riboflavin. Reduced riboflavin + NADP+ <=> Riboflavin + NADPH + H+ (R05707, EC 1.5.1.41). Catalysed by NAD(P)H-flavin reductase: CTZ24_01030.
- FMN => Reduced FMN. Reduced FMN + NAD+ <=> FMN + NADH + H+ (R05705, EC 1.5.1.41). Catalysed by NAD(P)H-flavin reductase: CTZ24_01030.
- Dimethylallyl phosphate + Reduced FMN => Prenylated FMNH2. Dimethylallyl phosphate + Reduced FMN <=> Prenylated FMNH2 + Orthophosphate (R11225, EC 2.5.1.129). Catalysed by flavin prenyltransferase: CTZ24_12150, CTZ24_14830, CTZ24_16540, CTZ24_20805.
- FMN => Reduced FMN. Reduced FMN + NADP+ <=> FMN + NADPH + H+ (R05706, EC 1.5.1.38). Catalysed by FMN reductase: CTZ24_06970.
- Riboflavin => Reduced riboflavin. Reduced riboflavin + NAD+ <=> Riboflavin + NADH + H+ (R09750, EC 1.5.1.41). Catalysed by NAD(P)H-flavin reductase: CTZ24_01030.
- Dimethylallyl diphosphate => Dimethylallyl phosphate. Dimethylallyl diphosphate + H2O <=> Dimethylallyl phosphate + Orthophosphate (R12896, EC 3.6.1.-). Catalysed by ADP-ribose diphosphatase: CTZ24_11640; phosphatase NudJ: CTZ24_08125.
- Prenol => Dimethylallyl phosphate. Prenol + ATP <=> Dimethylallyl phosphate + ADP (R12897, EC 2.7.1.-). Catalysed by hydroxyethylthiazole kinase: CTZ24_15490.

Modules complete in this genome:
- Riboflavin biosynthesis, plants and bacteria, GTP => riboflavin/FMN/FAD (M00125)
